CMP-3-deoxy-D-manno-octulosonate biosynthesis in Vibrio hangzhouensis

Class: Nucleotide-sugar biosynthesis. Proteins placed by automatic annotation (unreviewed entries).

Sub-pathway: CMP-3-deoxy-D-manno-octulosonate from 3-deoxy-D-manno-octulosonate and CTP
Step 1 of 1: 3-deoxy-manno-octulosonate cytidylyltransferase (EC 2.7.7.38). Genes: kdsB (SAMN04488244_11055, A0A1H5YVJ6), kdsB (SAMN04488244_12812, A0A1H6BZA7)
  3-deoxy-alpha-D-manno-oct-2-ulosonate + CTP = CMP-3-deoxy-beta-D-manno-octulosonate + diphosphate [RHEA:23448]
